Organism: Petunia axillaris
Source: MapMan bin assignment (PLAZA 5.0)

Genes assigned to this bin (1):
- Peaxi162Scf00324g00032

MapMan bin: Protein biosynthesis > translation elongation > eEF5 poly-P/G elongation factor activity > regulatory eEF5 hypusination > deoxyhypusine hydroxylase
Identifier: 17.5.3.2.2
Parent bin: Protein biosynthesis > translation elongation > eEF5 poly-P/G elongation factor activity > regulatory eEF5 hypusination
